Lipid metabolism > fatty acid metabolism > fatty acid degradation > glyoxylate cycle > acetate-malate shunt
Zea mays, MapMan bin assignment (MapMan store resource 537)

Identifier: 5.1.9.6.6
Parent bin: Lipid metabolism > fatty acid metabolism > fatty acid degradation > glyoxylate cycle
Child terms with annotated genes: Lipid metabolism > fatty acid metabolism > fatty acid degradation > glyoxylate cycle > acetate-malate shunt > peroxisomal acetyl-CoA synthetase (ACN/BZU) (1)

Lipid metabolism > fatty acid metabolism > fatty acid degradation > glyoxylate cycle > acetate-malate shunt > peroxisomal acetyl-CoA synthetase (ACN/BZU) (1):
LOC100281089
